Carbohydrate-active enzymes of one genome, by CAZy family (locus or protein name [GenBank protein]).
Glycoside Hydrolases (GH) in 50 proteins; GlycosylTransferases (GT) in 18 proteins; Carbohydrate Esterases (CE) in 3 proteins; Auxiliary Activitys (AA) in 1 proteins; Carbohydrate-Binding Modules (CBM) in 9 proteins

GH1 (10): Lm4b_00299 [CAS04066.1]; Lm4b_00284 [CAS04051.1]; Lm4b_02736 [CAS06490.1]; Lm4b_00021 [CAS03810.1]; Lm4b_00328 [CAS04095.1]; Lm4b_00338 [CAS04105.1]; Lm4b_00391 [CAS04158.1]; Lm4b_00600 [CAS04368.1]; Lm4b_00937 [CAS04705.1]; Lm4b_02746 [CAS06500.1]
GH3 (2): Lm4b_01743 [CAS05503.1]; Lm4b_02757 [CAS06511.1]
GH4 (3): Lm4b_00548 [CAS04316.1]; Lm4b_00562 [CAS04330.1]; Lm4b_02324 [CAS06081.1]
GH13 (7): Lm4b_00181 [CAS03972.1]; Lm4b_00278 [CAS04045.1]; Lm4b_00279 [CAS04046.1]; Lm4b_00878 [CAS04646.1]; Lm4b_01264 [CAS05028.1]; Lm4b_02709 [CAS06463.1]; Lm4b_02813 [CAS06567.1]
GH18 (1): Lm4b_01899 [CAS05657.1]
GH18+CBM5 (1): Lm4b_00109 [CAS03900.1]
GH23 (1): Lm4b_00745 [CAS04513.1]
GH31 (2): Lm4b_00179 [CAS03970.1]; Lm4b_00180 [CAS03971.1]
GH31+CBM35 (1): Lm4b_02415 [CAS06170.1]
GH31+CBM35+CBM35+CBM61 (1): Lm4b_02413 [CAS06168.1]
GH38 (5): Lm4b_00425 [CAS04194.1]; Lm4b_02026 [CAS05784.1]; Lm4b_02027 [CAS05785.1]; Lm4b_00449 [CAS04218.1]; Lm4b_02708 [CAS06462.1]
GH65 (2): Lm4b_02145 [CAS05904.1]; Lm4b_02806 [CAS06560.1]
GH73 (5): Lm4b_01221 [CAS04987.1]; Lm4b_01092 [CAS04858.1]; Lm4b_01220 [CAS04986.1]; Lm4b_02230 [CAS05987.1]; Lm4b_02558 [CAS06313.1]
GH73+CBM50+CBM50+CBM50+CBM50 (1): Lm4b_02664 [CAS06418.1]
GH76 (1): Lm4b_00785 [CAS04553.1]
GH94 (1): Lm4b_01742 [CAS05502.1]
GH125 (2): Lm4b_00781 [CAS04549.1]; Lm4b_02025 [CAS05783.1]
GH130 (1): Lm4b_00880 [CAS04648.1]
GH140 (1): Lm4b_01056 [CAS04822.1]
GH170 (1): Lm4b_01732 [CAS05492.1]
GT2 (6): Lm4b_02728 [AAD01952.1]; Lm4b_01101 [CAS04867.1]; Lm4b_00555 [CAS04323.1]; Lm4b_00716 [CAS04484.1]; Lm4b_01094 [CAS04860.1]; Lm4b_01096 [CAS04862.1]
GT4 (2): Lm4b_02522 [CAS06277.1]; Lm4b_02523 [CAS06278.1]
GT26 (1): Lm4b_02490 [CAS06245.1]
GT28 (1): Lm4b_02056 (MurG) [CAS05815.1]
GT51 (2): Lm4b_01909 (PbpA) [CAS05667.1]; Lm4b_02256 [CAS06013.1]
GT108 (1): Lm4b_00879 [CAS04647.1]
GT119 (5): Lm4b_01087 [CAS04853.1]; Lm4b_02660 [CAS06414.1]; Lm4b_02395 [CAS06150.1]; Lm4b_02396 [CAS06151.1]; Lm4b_02659 [CAS06413.1]
CE4 (1): Lm4b_00438 [CAS04207.1]
CE9 (2): Lm4b_00976 [CAS04742.1]; Lm4b_02130 [CAS05890.1]
AA10+CBM5+CBM5 (1): Lm4b_02436 [CAS06191.1]
CBM34+GH13 (1): Lm4b_02150 [CAS05909.1]
CBM50+CBM50 (2): Lm4b_00608 (IaP) [CAS04376.1]; Lm4b_02491 [CAS06246.1]

This is Listeria monocytogenes serotype 4b str. CLIP 80459.